Malonyl-CoA biosynthesis in Arthrospira sp. SRM16

Class: Lipid metabolism. Proteins placed by automatic annotation (unreviewed entries).

Sub-pathway: malonyl-CoA from acetyl-CoA
Step 1 of 1: biotin carboxylase (EC 6.3.4.14). Genes: A-BC (A0A4Y7LI26)
  N(6)-biotinyl-L-lysyl-[protein] + hydrogencarbonate + ATP = N(6)-carboxybiotinyl-L-lysyl-[protein] + ADP + phosphate + H(+) [RHEA:13501]
